A KEGG organism pathway
Organism: Halomonas beimenensis (Prokaryotes > Bacteria > other Gammaproteobacteria > Halomonas)
The steps and any description are KEGG's general ones. This genome's genes are matched to them by orthology.

Reactions
- 2-Bromomaleylacetate => 2-Maleylacetate. 2-Bromomaleylacetate + NADH + H+ <=> 2-Maleylacetate + NAD+ + Bromide (R07781, EC 1.3.1.32). Catalysed by maleylacetate reductase: BEI_0305.
- 2-Fluorobenzoate => 2-Fluorocyclohexadiene-cis,cis-1,2-diol-1-carboxylate. 2-Fluorobenzoate + NADH + H+ + Oxygen <=> 2-Fluorocyclohexadiene-cis,cis-1,2-diol-1-carboxylate + NAD+ (R08100, EC 1.14.12.10). Catalysed by benzoate/toluate 1,2-dioxygenase subunit alpha: BEI_1516, BEI_1523; benzoate/toluate 1,2-dioxygenase subunit beta: BEI_1517, BEI_1524; benzoate/toluate 1,2-dioxygenase reductase component: BEI_1518.
- 2-Fluorobenzoate => 6-Fluorocyclohexadiene-cis,cis-1,2-diol-1-carboxylate. 2-Fluorobenzoate + NADH + H+ + Oxygen <=> 6-Fluorocyclohexadiene-cis,cis-1,2-diol-1-carboxylate + NAD+ (R08101, EC 1.14.12.10). Catalysed by benzoate/toluate 1,2-dioxygenase subunit alpha: BEI_1516, BEI_1523; benzoate/toluate 1,2-dioxygenase subunit beta: BEI_1517, BEI_1524; benzoate/toluate 1,2-dioxygenase reductase component: BEI_1518.
- 3-Fluorocatechol => 2-Fluoro-cis,cis-muconate. 3-Fluorocatechol + Oxygen <=> 2-Fluoro-cis,cis-muconate (R08114, EC 1.13.11.1). Catalysed by catechol 1,2-dioxygenase: catA1 (BEI_0571), catA2 (BEI_1515), catA3 (BEI_1522).
- 5-Fluoromuconolactone => 2-Maleylacetate. 5-Fluoromuconolactone + H2O <=> 2-Maleylacetate + Hydrofluoric acid (R08120, EC 3.1.1.45). Catalysed by carboxymethylenebutenolidase: BEI_0560, BEI_2619.
- 4-Fluorocatechol => 3-Fluoro-cis,cis-muconate. 4-Fluorocatechol + Oxygen <=> 3-Fluoro-cis,cis-muconate (R08115, EC 1.13.11.1). Catalysed by catechol 1,2-dioxygenase: catA1, catA2, catA3.
- 3-Fluoro-cis,cis-muconate <=> 4-Fluoromuconolactone (R08116, EC 5.5.1.1). Catalysed by muconate cycloisomerase: catB1 (BEI_0569), catB2 (BEI_1513).
- 4-Fluoromuconolactone => 2-Maleylacetate. 4-Fluoromuconolactone + H2O <=> 2-Maleylacetate + Hydrofluoric acid (R08121, EC 3.1.1.45). Catalysed by carboxymethylenebutenolidase: BEI_0560, BEI_2619.
- 3-Fluorobenzoate => 3-Fluorocyclohexadiene-cis,cis-1,2-diol-1-carboxylate. 3-Fluorobenzoate + NADH + Oxygen + H+ <=> 3-Fluorocyclohexadiene-cis,cis-1,2-diol-1-carboxylate + NAD+ (R08108, EC 1.14.12.10). Catalysed by benzoate/toluate 1,2-dioxygenase subunit alpha: BEI_1516, BEI_1523; benzoate/toluate 1,2-dioxygenase subunit beta: BEI_1517, BEI_1524; benzoate/toluate 1,2-dioxygenase reductase component: BEI_1518.
- 3-Fluorocyclohexadiene-cis,cis-1,2-diol-1-carboxylate => 3-Fluorocatechol. 3-Fluorocyclohexadiene-cis,cis-1,2-diol-1-carboxylate + NAD+ <=> 3-Fluorocatechol + NADH + CO2 + H+ (R08111, EC 1.3.1.25). Catalysed by dihydroxycyclohexadiene carboxylate dehydrogenase: BEI_1519.
- 3-Fluorobenzoate => 5-Fluorocyclohexadiene-cis,cis-1,2-diol-1-carboxylate. 3-Fluorobenzoate + NADH + H+ + Oxygen <=> 5-Fluorocyclohexadiene-cis,cis-1,2-diol-1-carboxylate + NAD+ (R08109, EC 1.14.12.10). Catalysed by benzoate/toluate 1,2-dioxygenase subunit alpha: BEI_1516, BEI_1523; benzoate/toluate 1,2-dioxygenase subunit beta: BEI_1517, BEI_1524; benzoate/toluate 1,2-dioxygenase reductase component: BEI_1518.
- 5-Fluorocyclohexadiene-cis,cis-1,2-diol-1-carboxylate => 4-Fluorocatechol. 5-Fluorocyclohexadiene-cis,cis-1,2-diol-1-carboxylate + NAD+ <=> 4-Fluorocatechol + NADH + CO2 + H+ (R08112, EC 1.3.1.25). Catalysed by dihydroxycyclohexadiene carboxylate dehydrogenase: BEI_1519.
- 4-Fluorobenzoate => 4-Fluorocyclohexadiene-cis,cis-1,2-diol-1-carboxylate. 4-Fluorobenzoate + NADH + H+ + Oxygen <=> 4-Fluorocyclohexadiene-cis,cis-1,2-diol-1-carboxylate + NAD+ (R08110, EC 1.14.12.10). Catalysed by benzoate/toluate 1,2-dioxygenase subunit alpha: BEI_1516, BEI_1523; benzoate/toluate 1,2-dioxygenase subunit beta: BEI_1517, BEI_1524; benzoate/toluate 1,2-dioxygenase reductase component: BEI_1518.
- 4-Fluorocyclohexadiene-cis,cis-1,2-diol-1-carboxylate => 4-Fluorocatechol. 4-Fluorocyclohexadiene-cis,cis-1,2-diol-1-carboxylate + NAD+ <=> 4-Fluorocatechol + NADH + CO2 + H+ (R08113, EC 1.3.1.25). Catalysed by dihydroxycyclohexadiene carboxylate dehydrogenase: BEI_1519.

This pathway is Fluorobenzoate degradation - Halomonas beimenensis.
KEGG pathway hbe00364
Class: Metabolism > Xenobiotics biodegradation and metabolism
